Exchange/demand reaction in Noviherbaspirillum massiliense JC206
Subsystem of AGORA2 Noviherbaspirillum massiliense JC206, a genome-scale metabolic model of Noviherbaspirillum massiliense JC206, version 2.01. It holds 115 reactions and 108 genes.
Reactions are grouped by the subsystem they have in other AGORA2 strains.

reaction | equation | compartment | EC | gene rule | PMID
DM_atp_c_: Demand for ATP, Cytosolic | ATP + H2O → ADP + H+ + phosphate | cytoplasm | - | - | -
dreplication: DNA replication | → DNA replication | cytoplasm | - | Noviherbaspirillum_massiliense_JC206.RAST.CDS.2297 and Noviherbaspirillum_massiliense_JC206.RAST.CDS.2298 and Noviherbaspirillum_massiliense_JC206.RAST.CDS.3087 and Noviherbaspirillum_massiliense_JC206.RAST.CDS.93 and unknown genes and Noviherbaspirillum_massiliense_JC206.RAST.CDS.3088 and Noviherbaspirillum_massiliense_JC206.RAST.CDS.1149 and unknown gene and Noviherbaspirillum_massiliense_JC206.RAST.CDS.2417 and (Noviherbaspirillum_massiliense_JC206.RAST.CDS.3779 or Noviherbaspirillum_massiliense_JC206.RAST.CDS.592) and unknown gene and Noviherbaspirillum_massiliense_JC206.RAST.CDS.986 and Noviherbaspirillum_massiliense_JC206.RAST.CDS.492 and Noviherbaspirillum_massiliense_JC206.RAST.CDS.581 and Noviherbaspirillum_massiliense_JC206.RAST.CDS.1735 and Noviherbaspirillum_massiliense_JC206.RAST.CDS.2161 and Noviherbaspirillum_massiliense_JC206.RAST.CDS.1738 and unknown gene and (Noviherbaspirillum_massiliense_JC206.RAST.CDS.2485 or Noviherbaspirillum_massiliense_JC206.RAST.CDS.3090) and Noviherbaspirillum_massiliense_JC206.RAST.CDS.1664 and Noviherbaspirillum_massiliense_JC206.RAST.CDS.224 and Noviherbaspirillum_massiliense_JC206.RAST.CDS.2512 | -
pbiosynthesis: Protein biosynthesis | → Protein biosynthesis | cytoplasm | - | Noviherbaspirillum_massiliense_JC206.RAST.CDS.113 and Noviherbaspirillum_massiliense_JC206.RAST.CDS.1986 and Noviherbaspirillum_massiliense_JC206.RAST.CDS.2510 and Noviherbaspirillum_massiliense_JC206.RAST.CDS.875 and Noviherbaspirillum_massiliense_JC206.RAST.CDS.274 and Noviherbaspirillum_massiliense_JC206.RAST.CDS.1984 and Noviherbaspirillum_massiliense_JC206.RAST.CDS.2910 and Noviherbaspirillum_massiliense_JC206.RAST.CDS.405 and Noviherbaspirillum_massiliense_JC206.RAST.CDS.266 and Noviherbaspirillum_massiliense_JC206.RAST.CDS.1982 and Noviherbaspirillum_massiliense_JC206.RAST.CDS.2862 and Noviherbaspirillum_massiliense_JC206.RAST.CDS.120 and Noviherbaspirillum_massiliense_JC206.RAST.CDS.290 and Noviherbaspirillum_massiliense_JC206.RAST.CDS.300 and Noviherbaspirillum_massiliense_JC206.RAST.CDS.287 and Noviherbaspirillum_massiliense_JC206.RAST.CDS.271 and Noviherbaspirillum_massiliense_JC206.RAST.CDS.1901 and Noviherbaspirillum_massiliense_JC206.RAST.CDS.579 and Noviherbaspirillum_massiliense_JC206.RAST.CDS.2649 and Noviherbaspirillum_massiliense_JC206.RAST.CDS.2696 and Noviherbaspirillum_massiliense_JC206.RAST.CDS.863 and Noviherbaspirillum_massiliense_JC206.RAST.CDS.1284 and Noviherbaspirillum_massiliense_JC206.RAST.CDS.288 and Noviherbaspirillum_massiliense_JC206.RAST.CDS.1879 and Noviherbaspirillum_massiliense_JC206.RAST.CDS.281 and Noviherbaspirillum_massiliense_JC206.RAST.CDS.279 and Noviherbaspirillum_massiliense_JC206.RAST.CDS.301 and Noviherbaspirillum_massiliense_JC206.RAST.CDS.272 and Noviherbaspirillum_massiliense_JC206.RAST.CDS.270 and Noviherbaspirillum_massiliense_JC206.RAST.CDS.958 and Noviherbaspirillum_massiliense_JC206.RAST.CDS.2020 and Noviherbaspirillum_massiliense_JC206.RAST.CDS.24 and Noviherbaspirillum_massiliense_JC206.RAST.CDS.299 and Noviherbaspirillum_massiliense_JC206.RAST.CDS.872 and Noviherbaspirillum_massiliense_JC206.RAST.CDS.282 and (Noviherbaspirillum_massiliense_JC206.RAST.CDS.1308 or Noviherbaspirillum_massiliense_JC206.RAST.CDS.4076) and Noviherbaspirillum_massiliense_JC206.RAST.CDS.262 and Noviherbaspirillum_massiliense_JC206.RAST.CDS.957 and Noviherbaspirillum_massiliense_JC206.RAST.CDS.275 and Noviherbaspirillum_massiliense_JC206.RAST.CDS.294 and Noviherbaspirillum_massiliense_JC206.RAST.CDS.1324 and Noviherbaspirillum_massiliense_JC206.RAST.CDS.1981 and Noviherbaspirillum_massiliense_JC206.RAST.CDS.973 and (Noviherbaspirillum_massiliense_JC206.RAST.CDS.331 or Noviherbaspirillum_massiliense_JC206.RAST.CDS.2863 or Noviherbaspirillum_massiliense_JC206.RAST.CDS.3853) and Noviherbaspirillum_massiliense_JC206.RAST.CDS.277 and Noviherbaspirillum_massiliense_JC206.RAST.CDS.284 and Noviherbaspirillum_massiliense_JC206.RAST.CDS.1322 and Noviherbaspirillum_massiliense_JC206.RAST.CDS.1882 and Noviherbaspirillum_massiliense_JC206.RAST.CDS.267 and Noviherbaspirillum_massiliense_JC206.RAST.CDS.2158 and Noviherbaspirillum_massiliense_JC206.RAST.CDS.121 and Noviherbaspirillum_massiliense_JC206.RAST.CDS.285 and Noviherbaspirillum_massiliense_JC206.RAST.CDS.1325 and Noviherbaspirillum_massiliense_JC206.RAST.CDS.2648 and Noviherbaspirillum_massiliense_JC206.RAST.CDS.276 and Noviherbaspirillum_massiliense_JC206.RAST.CDS.264 and Noviherbaspirillum_massiliense_JC206.RAST.CDS.273 and unknown gene and Noviherbaspirillum_massiliense_JC206.RAST.CDS.2116 and Noviherbaspirillum_massiliense_JC206.RAST.CDS.2156 and Noviherbaspirillum_massiliense_JC206.RAST.CDS.1727 and Noviherbaspirillum_massiliense_JC206.RAST.CDS.278 and Noviherbaspirillum_massiliense_JC206.RAST.CDS.265 and Noviherbaspirillum_massiliense_JC206.RAST.CDS.2242 and Noviherbaspirillum_massiliense_JC206.RAST.CDS.100 and unknown gene and Noviherbaspirillum_massiliense_JC206.RAST.CDS.2358 and Noviherbaspirillum_massiliense_JC206.RAST.CDS.25 and Noviherbaspirillum_massiliense_JC206.RAST.CDS.2865 and Noviherbaspirillum_massiliense_JC206.RAST.CDS.3091 and Noviherbaspirillum_massiliense_JC206.RAST.CDS.286 and Noviherbaspirillum_massiliense_JC206.RAST.CDS.283 and Noviherbaspirillum_massiliense_JC206.RAST.CDS.295 and Noviherbaspirillum_massiliense_JC206.RAST.CDS.289 and Noviherbaspirillum_massiliense_JC206.RAST.CDS.1983 and Noviherbaspirillum_massiliense_JC206.RAST.CDS.1503 and Noviherbaspirillum_massiliense_JC206.RAST.CDS.291 | -
rtranscription: RNA transcription | → RNA transcription | cytoplasm | - | Noviherbaspirillum_massiliense_JC206.RAST.CDS.2773 and Noviherbaspirillum_massiliense_JC206.RAST.CDS.263 and Noviherbaspirillum_massiliense_JC206.RAST.CDS.989 and Noviherbaspirillum_massiliense_JC206.RAST.CDS.298 and Noviherbaspirillum_massiliense_JC206.RAST.CDS.582 and unknown genes and Noviherbaspirillum_massiliense_JC206.RAST.CDS.2941 and Noviherbaspirillum_massiliense_JC206.RAST.CDS.874 and Noviherbaspirillum_massiliense_JC206.RAST.CDS.3092 and Noviherbaspirillum_massiliense_JC206.RAST.CDS.297 and unknown gene and Noviherbaspirillum_massiliense_JC206.RAST.CDS.1519 | -
Boundary reactions, cytoplasm, leaves the system: 4-Hydroxy-benzyl alcohol; 5-deoxyribose.
Boundary reactions, extracellular, both ways: meso-2,6-Diaminoheptanedioate; 2-Hydroxyphenylacetate; L-cysteate(1-); Acetate; N-acetyl-D-glucosamine; Adenosylcobalamin; 2-Oxoglutarate; L-alanyl-L-aspartate; L-alanyl-L-glutamine; L-alanyl-L-glutamate; L-alanylglycine; L-alanyl-L-histidine; L-alanyl-L-leucine; L-alanyl-L-threonine; Arbutin; Arsenobetaine; L-aspartate; Butyrate; butanesulfonate; calcium(2+); Cob(I)alamin; Cob(II)alamin; Cadmium; L-cysteinylglycine; Chloride; Carbon dioxide; Co2+; Cu2+; laurate; ethanesulfonate; Fe2+; Fe3+; Formate; D-Fructose; Fumarate; galactitol; D-Glucosamine; glycolaldehyde; D-glucose; L-glutamate; Glycyl-L-asparagine; Glycyl-L-aspartate; glycine betaine; Glycerol 3-phosphate; Gly-Cys; Glycyl-L-glutamine; Glycyl-L-glutamate; Glycylleucine; Glycyl-L-methionine; Glycylphenylalanine; Glycylproline; Glycyl-L-tyrosine; proton; Water; Hexadecanoate (n-C16:0); hexanesulfonate; Hg2+; Hypoxanthine; L-isoleucine; Isethionic acid; potassium; D-lactate; L-lactate; L-leucine; L-lysine; L-malate; Maltose; Maltohexaose; maltotriose; D-Mannose; L-methionyl-L-alanine; magnesium; Mn2+; D-Mannitol; 3-(n-Morpholino)Propanesulfonic Acid; Menaquinone 7; methanesulfonate; Sodium; Ammonium; Nitrite; Nitrate; O2; octadecanoate (n-C18:0); oxalate(2-); Lead; L-phenylalanine; Protoheme; hydrogenphosphate; Diphosphate; L-proline; Salicin; D-glucitol; L-serine; sulfate; Spermidine; Succinate; Sucrose; sulfoacetate; Taurine; Trehalose; thiosulfate(2-); tetradecanoate (n-C14:0); L-tyrosine; uracil; L-valine; Xanthine; Zinc.
Boundary reactions, cytoplasm, both ways: Produced biomass; Peptidoglycan polymer (n-1 subunits).